AMP biosynthesis via salvage pathway in Rathayibacter tanaceti

Class: Purine metabolism. Proteins placed by automatic annotation (unreviewed entries).

Sub-pathway: AMP from ADP
Step 1 of 1: adenylate kinase (EC 2.7.4.3). Genes: adk_1 (ACH61_00421, A0A162G0R3), adk_2 (ACH61_01106, A0A166I730)
  AMP + ATP = 2 ADP [RHEA:12973]

Sub-pathway: AMP from adenine
Step 1 of 1: adenine phosphoribosyltransferase (EC 2.4.2.7). Genes: apt (ACH61_02241, A0A166HIE0)
  AMP + diphosphate = 5-phospho-alpha-D-ribose 1-diphosphate + adenine [RHEA:16609]
